L-methionine biosynthesis via de novo pathway in Vreelandella sulfidaeris

Class: Amino-acid biosynthesis. Proteins placed by automatic annotation (unreviewed entries).

Sub-pathway: L-homoserine from L-aspartate
Step 1 of 3: aspartate kinase (EC 2.7.2.4). Genes: DQ400_04910 (A0A365TS01)
  L-aspartate + ATP = 4-phospho-L-aspartate + ADP [RHEA:23776]
Step 2 of 3: aspartate-semialdehyde dehydrogenase (EC 1.2.1.11). Genes: asd (DQ400_09900, A0A365TNH4)
  L-aspartate 4-semialdehyde + phosphate + NADP(+) = 4-phospho-L-aspartate + NADPH + H(+) [RHEA:24284]
Step 3 of 3: homoserine dehydrogenase (EC 1.1.1.3). Genes: DQ400_03680 (A0A365TR85)
  L-homoserine + NAD(+) = L-aspartate 4-semialdehyde + NADH + H(+) [RHEA:15757]

Sub-pathway: O-succinyl-L-homoserine from L-homoserine
Step 1 of 1: homoserine O-succinyltransferase (EC 2.3.1.46). Genes: metXS (DQ400_10355, A0A365TMI1)
  L-homoserine + succinyl-CoA = O-succinyl-L-homoserine + CoA [RHEA:22008]

Sub-pathway: L-homocysteine from O-succinyl-L-homoserine
Step 1 of 1. Genes: metZ (DQ400_09955, A0A365TNI5)
  O-succinyl-L-homoserine + hydrogen sulfide = L-homocysteine + succinate [RHEA:27826]

Sub-pathway: L-methionine from L-homocysteine (MetE route)
Step 1 of 1: 5-methyltetrahydropteroyltriglutamate--homocysteine S-methyltransferase (EC 2.1.1.14). Genes: metE (DQ400_06470, A0A365TQ13)
  5-methyltetrahydropteroyltri-L-glutamate + L-homocysteine = tetrahydropteroyltri-L-glutamate + L-methionine [RHEA:21196]

Sub-pathway: L-methionine from L-homocysteine (MetH route)
Step 1 of 1: methionine synthase (EC 2.1.1.13). Genes: DQ400_00385 (A0A365TUS4)
  (6S)-5-methyl-5,6,7,8-tetrahydrofolate + L-homocysteine = (6S)-5,6,7,8-tetrahydrofolate + L-methionine [RHEA:11172]
